Riboflavin metabolism - Corynebacterium ramonii FRC0011
KEGG pathway cus00740
Organism: Corynebacterium ramonii FRC0011 (Prokaryotes > Bacteria > Actinomycetota > Corynebacterium)
Projected from a reference pathway through KEGG orthologs, so not all of it need apply to this organism.
Class: Metabolism > Metabolism of cofactors and vitamins

## Riboflavin biosynthesis, plants and bacteria, GTP => riboflavin/FMN/FAD (module M00125, partly present)
(1) GTP => 2,5-Diamino-6-(5-phospho-D-ribosylamino)pyrimidin-4(3H)-one. GTP + 4 H2O <=> Formate + 2,5-Diamino-6-(5-phospho-D-ribosylamino)pyrimidin-4(3H)-one + 2 Orthophosphate (R00425, EC 3.5.4.25). Catalysed by 3,4-dihydroxy 2-butanone 4-phosphate synthase / GTP cyclohydrolase II: ribA (CulFRC11_1197).
(2) 2,5-Diamino-6-(5-phospho-D-ribosylamino)pyrimidin-4(3H)-one => 5-Amino-6-(5'-phosphoribosylamino)uracil. 2,5-Diamino-6-(5-phospho-D-ribosylamino)pyrimidin-4(3H)-one + H2O <=> 5-Amino-6-(5'-phosphoribosylamino)uracil + Ammonia (R03459, EC 3.5.4.26). Catalysed by diaminohydroxyphosphoribosylaminopyrimidine deaminase / 5-amino-6-(5-phosphoribosylamino)uracil reductase: ribD (CulFRC11_1199).
(3) 5-Amino-6-(5'-phosphoribosylamino)uracil => 5-Amino-6-(5'-phospho-D-ribitylamino)uracil. 5-Amino-6-(5'-phospho-D-ribitylamino)uracil + NADP+ <=> 5-Amino-6-(5'-phosphoribosylamino)uracil + NADPH + H+ (R03458, EC 1.1.1.193). Catalysed by diaminohydroxyphosphoribosylaminopyrimidine deaminase / 5-amino-6-(5-phosphoribosylamino)uracil reductase: ribD.
(4) 5-Amino-6-(5'-phospho-D-ribitylamino)uracil => 5-Amino-6-(1-D-ribitylamino)uracil. Reaction R07280. No gene is listed for this step.
(5) New starting compound: D-Ribulose 5-phosphate => L-3,4-Dihydroxybutan-2-one 4-phosphate. D-Ribulose 5-phosphate <=> L-3,4-Dihydroxybutan-2-one 4-phosphate + Formate (R07281, EC 4.1.99.12). Catalysed by 3,4-dihydroxy 2-butanone 4-phosphate synthase / GTP cyclohydrolase II: ribA.
(6) 5-Amino-6-(1-D-ribitylamino)uracil + L-3,4-Dihydroxybutan-2-one 4-phosphate => 6,7-Dimethyl-8-(D-ribityl)lumazine. 5-Amino-6-(1-D-ribitylamino)uracil + L-3,4-Dihydroxybutan-2-one 4-phosphate <=> 6,7-Dimethyl-8-(D-ribityl)lumazine + 2 H2O + Orthophosphate (R04457, EC 2.5.1.78). Catalysed by 6,7-dimethyl-8-ribityllumazine synthase: ribH (CulFRC11_1196).
(7) 6,7-Dimethyl-8-(D-ribityl)lumazine => Riboflavin. 2 6,7-Dimethyl-8-(D-ribityl)lumazine <=> Riboflavin + 5-Amino-6-(1-D-ribitylamino)uracil (R00066, EC 2.5.1.9). Catalysed by riboflavin synthase: ribE (CulFRC11_1198).
(8) Riboflavin => FMN. ATP + Riboflavin <=> ADP + FMN (R00549, EC 2.7.1.26). Catalysed by riboflavin kinase / FMN adenylyltransferase: ribF (CulFRC11_1354).
(9) FMN => FAD. ATP + FMN <=> Diphosphate + FAD (R00161, EC 2.7.7.2). Catalysed by riboflavin kinase / FMN adenylyltransferase: ribF.

## Further reactions
FMN => Reduced FMN. Reduced FMN + NAD+ <=> FMN + NADH + H+ (R05705, EC 1.5.1.39). Catalysed by FMN reductase [NAD(P)H]: noxC (CulFRC11_0113).
FMN => Reduced FMN. Reduced FMN + NADP+ <=> FMN + NADPH + H+ (R05706, EC 1.5.1.38, 1.5.1.39). Catalysed by FMN reductase: azoR (CulFRC11_1320), CulFRC11_1239; FMN reductase [NAD(P)H]: noxC.

## Compounds on the reference map, across all species
FAD; GTP; FMN; D-Ribulose 5-phosphate; Dimethylallyl diphosphate; Riboflavin; Ribitol; Reduced riboflavin; 5-Amino-6-(5'-phosphoribosylamino)uracil; 2,5-Diamino-6-(5-phospho-D-ribosylamino)pyrimidin-4(3H)-one; FADH2; Prenol; Lumichrome; Reduced FMN; Dimethylbenzimidazole; 6,7-Dimethyl-8-(D-ribityl)lumazine; 5-Amino-6-(5'-phospho-D-ribitylamino)uracil; 5-Amino-6-(1-D-ribitylamino)uracil; 7-Hydroxy-6-methyl-8-ribityllumazine; L-3,4-Dihydroxybutan-2-one 4-phosphate; 2-Amino-5-formylamino-6-(5-phospho-D-ribosylamino)pyrimidin-4(3H)-one; 2,5-Diamino-6-(5-phospho-D-ribitylamino)pyrimidin-4(3H)-one; Dimethylallyl phosphate; Prenylated FMNH2

## Related pathways
Pentose phosphate pathway; Pentose and glucuronate interconversions; Purine metabolism; Porphyrin metabolism; Terpenoid backbone biosynthesis
